Organism: Methanohalobium evestigatum Z-7303. Proteins placed by automatic annotation (unreviewed entries).

Sub-pathway: L-seryl-tRNA(Sec) from L-serine and tRNA(Sec)
Step 1 of 1: serine--tRNA ligase (EC 6.1.1.11). Genes: serS (Metev_0208, D7E6B6)
  tRNA(Ser) + L-serine + ATP = L-seryl-tRNA(Ser) + AMP + diphosphate + H(+) [RHEA:12292]
  tRNA(Sec) + L-serine + ATP = L-seryl-tRNA(Sec) + AMP + diphosphate + H(+) [RHEA:42580]

Pathway: selenocysteinyl-tRNA(Sec) biosynthesis (aminoacyl-trna biosynthesis) in Methanohalobium evestigatum Z-7303.
